Cysteine and methionine metabolism - Bifidobacterium animalis subsp. lactis Bl-04
KEGG pathway blc00270
Organism: Bifidobacterium animalis subsp. lactis Bl-04 (Prokaryotes > Bacteria > Actinomycetota > Bifidobacterium)
Projected from a reference pathway through KEGG orthologs, so not all of it need apply to this organism.
Class: Metabolism > Amino acid metabolism

Cysteine and methionine are sulfur-containing amino acids. Cysteine is synthesized from serine through different pathways in different organism groups. In bacteria and plants, cysteine is converted from serine (via acetylserine) by transfer of hydrogen sulfide. In animals, methionine-derived homocysteine is used as sulfur source and its condensation product with serine (cystathionine) is converted to cysteine. Cysteine is metabolized to pyruvate in multiple routes. Methionine is an essential amino acid, which animals cannot synthesize. In bacteria and plants, methionine is synthesized from aspartate. S-Adenosylmethionine (SAM), synthesized from methionine and ATP, is a methyl group donor in many important transfer reactions including DNA methylation for regulation of gene expression. SAM may also be used to regenerate methionine in the methionine salvage pathway.

Methionine biosynthesis, aspartate => homoserine => methionine (module M00017, complete in this genome):
(1) L-Aspartate => 4-Phospho-L-aspartate. ATP + L-Aspartate <=> ADP + 4-Phospho-L-aspartate (R00480, EC 2.7.2.4). Catalysed by aspartate kinase: Balac_0213.
(2) 4-Phospho-L-aspartate => L-Aspartate 4-semialdehyde. L-Aspartate 4-semialdehyde + Orthophosphate + NADP+ <=> 4-Phospho-L-aspartate + NADPH + H+ (R02291, EC 1.2.1.11). Catalysed by aspartate-semialdehyde dehydrogenase: Balac_0215.
(3) L-Aspartate 4-semialdehyde <=> L-Homoserine. L-Homoserine + NAD+ <=> L-Aspartate 4-semialdehyde + NADH + H+ (R01773, EC 1.1.1.3). Catalysed by homoserine dehydrogenase: Balac_1415. Alternatively: L-Homoserine + NADP+ <=> L-Aspartate 4-semialdehyde + NADPH + H+ (R01775, EC 1.1.1.3). Catalysed by homoserine dehydrogenase: Balac_1415.
(4) L-Homoserine <=> O-Succinyl-L-homoserine. Succinyl-CoA + L-Homoserine <=> CoA + O-Succinyl-L-homoserine (R01777, EC 2.3.1.46). Catalysed by homoserine O-succinyltransferase/O-acetyltransferase: Balac_1436.
(5) O-Succinyl-L-homoserine => L-Cystathionine. O-Succinyl-L-homoserine + L-Cysteine <=> L-Cystathionine + Succinate (R03260, EC 2.5.1.48). Catalysed by cystathionine gamma-synthase: Balac_0563.
(6) From the product of step 3: L-Homoserine => O-Phospho-L-homoserine. ATP + L-Homoserine <=> ADP + O-Phospho-L-homoserine (R01771, EC 2.7.1.39). Catalysed by homoserine kinase: Balac_1414.
(7) O-Phospho-L-homoserine => L-Cystathionine. Reaction R13363. No gene is listed for this step.
(8) L-Cystathionine => L-Homocysteine. L-Cystathionine + H2O <=> L-Homocysteine + Ammonia + Pyruvate (R01286, EC 4.4.1.13). Catalysed by cysteine-S-conjugate beta-lyase: Balac_0433; cysteine-S-conjugate beta-lyase: Balac_0950, Balac_1073.
(9) L-Homocysteine => L-Methionine. 5-Methyltetrahydropteroyltri-L-glutamate + L-Homocysteine <=> Tetrahydropteroyltri-L-glutamate + L-Methionine (R04405, EC 2.1.1.14). Catalysed by 5-methyltetrahydropteroyltriglutamate--homocysteine methyltransferase: Balac_0884.

Methionine degradation (module M00035, partly present):
(1) L-Methionine => S-Adenosyl-L-methionine. Orthophosphate + Diphosphate + S-Adenosyl-L-methionine <=> ATP + L-Methionine + H2O (R00177, EC 2.5.1.6). Catalysed by S-adenosylmethionine synthetase: Balac_0631.
(2) S-Adenosyl-L-methionine => S-Adenosyl-L-homocysteine. S-Adenosyl-L-methionine + DNA cytosine <=> S-Adenosyl-L-homocysteine + 5-Methylcytosine in DNA (R04858, EC 2.1.1.37). Catalysed by DNA (cytosine-5)-methyltransferase 1: Balac_0034.
(3) S-Adenosyl-L-homocysteine => L-Homocysteine. Reaction R00192. No gene is listed for this step.
(4) L-Serine + L-Homocysteine => L-Cystathionine. L-Serine + L-Homocysteine <=> L-Cystathionine + H2O (R01290, EC 4.2.1.22). Catalysed by cystathionine beta-synthase: Balac_0564.

Cysteine biosynthesis, methionine => cysteine (module M00609, partly present):
(1) L-Methionine => S-Adenosyl-L-methionine. Reaction R00177 (Balac_0631), as in step 1 of module M00035.
(2) S-Adenosyl-L-methionine => S-Adenosyl-L-homocysteine. Reaction R10404. No gene is listed for this step.
(3) S-Adenosyl-L-homocysteine => S-Ribosyl-L-homocysteine. S-Adenosyl-L-homocysteine + H2O <=> S-Ribosyl-L-homocysteine + Adenine (R00194, EC 3.2.2.9). Catalysed by adenosylhomocysteine nucleosidase: Balac_0340.
(4) S-Ribosyl-L-homocysteine => L-Homocysteine. S-Ribosyl-L-homocysteine <=> (S)-4,5-Dihydroxypentane-2,3-dione + L-Homocysteine (R01291, EC 4.4.1.21). Catalysed by S-ribosylhomocysteine lyase: Balac_0582.
(5) L-Homocysteine => L-Cystathionine. Reaction R10305. No gene is listed for this step.
(6) L-Cystathionine <=> L-Cysteine. Reaction R01001. No gene is listed for this step.

Further reactions:
  5'-Methylthioadenosine => 5-Methylthio-D-ribose. 5'-Methylthioadenosine + H2O <=> Adenine + 5-Methylthio-D-ribose (R01401, EC 3.2.2.9). Catalysed by adenosylhomocysteine nucleosidase: Balac_0340.
  5'-Methylthioadenosine => S-Methyl-5-thio-D-ribose 1-phosphate. 5'-Methylthioadenosine + Orthophosphate <=> Adenine + S-Methyl-5-thio-D-ribose 1-phosphate (R01402, EC 2.4.2.28). Catalysed by purine-nucleoside/S-methyl-5'-thioadenosine phosphorylase / adenosine deaminase: Balac_0332.
  4-Methylthio-2-oxobutanoic acid <=> L-Methionine. L-Glutamine + 4-Methylthio-2-oxobutanoic acid <=> 2-Oxoglutaramate + L-Methionine (R12507, EC 2.6.1.117). Catalysed by L-glutamine---4-(methylsulfanyl)-2-oxobutanoate aminotransferase: Balac_1270.
  Methanethiol => L-Methionine. O-Acetyl-L-homoserine + Methanethiol <=> L-Methionine + Acetate (R00651, EC 2.5.1.49). Catalysed by O-acetylhomoserine (thiol)-lyase: Balac_0505, Balac_1063, Balac_0434.
  L-Homoserine => O-Acetyl-L-homoserine. Acetyl-CoA + L-Homoserine <=> CoA + O-Acetyl-L-homoserine (R01776, EC 2.3.1.31). Catalysed by homoserine O-succinyltransferase/O-acetyltransferase: Balac_1436.
  O-Acetyl-L-homoserine => L-Homocysteine. O-Acetyl-L-homoserine + Hydrogen sulfide <=> L-Homocysteine + Acetate (R01287, EC 2.5.1.49). Catalysed by O-acetylhomoserine (thiol)-lyase: Balac_0505, Balac_1063, Balac_0434.
  O-Acetyl-L-homoserine => L-Homocysteine. O-Acetyl-L-homoserine + Thiosulfate + Thioredoxin + H+ <=> L-Homocysteine + Sulfite + Thioredoxin disulfide + Acetate (R02026). Catalysed by cystathionine gamma-synthase: Balac_0563; O-acetylhomoserine (thiol)-lyase: Balac_0505, Balac_1063, Balac_0434.
  O-Acetyl-L-homoserine => L-Cystathionine. O-Acetyl-L-homoserine + L-Cysteine <=> L-Cystathionine + Acetate (R03217, EC 2.5.1.48). Catalysed by cystathionine gamma-synthase: Balac_0563.
  O-Succinyl-L-homoserine => 2-Oxobutanoate. O-Succinyl-L-homoserine + H2O <=> 2-Oxobutanoate + Succinate + Ammonia (R00999, EC 2.5.1.48). Catalysed by cystathionine gamma-synthase: Balac_0563.
  2-Oxobutanoate <=> (S)-2-Aminobutanoate. (S)-2-Aminobutanoate + 2-Oxoglutarate <=> 2-Oxobutanoate + L-Glutamate (R10991, EC 2.6.1.42). Catalysed by branched-chain amino acid aminotransferase: Balac_0897.
  (S)-2-Aminobutanoate => gamma-L-Glutamyl-L-2-aminobutyrate. ATP + L-Glutamate + (S)-2-Aminobutanoate <=> ADP + Orthophosphate + gamma-L-Glutamyl-L-2-aminobutyrate (R10993, EC 6.3.2.2). Catalysed by glutamate---cysteine ligase: Balac_1309.
  O-Succinyl-L-homoserine => L-Homocysteine. O-Succinyl-L-homoserine + Hydrogen sulfide <=> L-Homocysteine + Succinate (R01288, EC 2.5.1.48). Catalysed by cystathionine gamma-synthase: Balac_0563.
  L-Cysteine <=> Pyruvate. L-Cysteine + H2O <=> Hydrogen sulfide + Pyruvate + Ammonia (R00782, EC 4.4.1.13). Catalysed by cysteine-S-conjugate beta-lyase: Balac_0433; cysteine-S-conjugate beta-lyase: Balac_0950, Balac_1073.
  3-Sulfino-L-alanine => 3-Sulfinylpyruvate. 3-Sulfino-L-alanine + 2-Oxoglutarate <=> 3-Sulfinylpyruvate + L-Glutamate (R02619, EC 2.6.1.1). Catalysed by aspartate aminotransferase: Balac_0306; aspartate aminotransferase: Balac_0255.
  Mercaptopyruvate => 3-Mercaptolactate. 3-Mercaptolactate + NAD+ <=> Mercaptopyruvate + NADH + H+ (R03104, EC 1.1.1.27). Catalysed by L-lactate dehydrogenase: Balac_1214, Balac_0321.
  L-Cysteine <=> Mercaptopyruvate. L-Cysteine + 2-Oxoglutarate <=> Mercaptopyruvate + Glutamate (R00896, EC 2.6.1.1). Catalysed by aspartate aminotransferase: Balac_0306; aspartate aminotransferase: Balac_0255.
  L-Cysteate <=> 3-Sulfopyruvate. L-Cysteate + 2-Oxoglutarate <=> 3-Sulfopyruvate + L-Glutamate (R02433, EC 2.6.1.1). Catalysed by aspartate aminotransferase: Balac_0306; aspartate aminotransferase: Balac_0255.
  L-Cystine => Thiocysteine. L-Cystine + H2O <=> Pyruvate + Ammonia + Thiocysteine (R02408, EC 4.4.1.13). Catalysed by cysteine-S-conjugate beta-lyase: Balac_0433; cysteine-S-conjugate beta-lyase: Balac_0950, Balac_1073.
  L-Serine => Dehydroalanine. L-Serine <=> Dehydroalanine + H2O (R00590, EC 4.3.1.17). Catalysed by L-serine dehydratase: Balac_1011.
  O-Phospho-L-serine <=> 3-Phosphonooxypyruvate. O-Phospho-L-serine + 2-Oxoglutarate <=> 3-Phosphonooxypyruvate + L-Glutamate (R04173, EC 2.6.1.52). Catalysed by phosphoserine aminotransferase: Balac_0451.
  3-Phosphonooxypyruvate <=> 3-Phospho-D-glycerate. 3-Phospho-D-glycerate + NAD+ <=> 3-Phosphonooxypyruvate + NADH + H+ (R01513, EC 1.1.1.95). Catalysed by D-3-phosphoglycerate dehydrogenase / 2-oxoglutarate reductase: Balac_1209.

Modules complete in this genome:
  Methionine biosynthesis, aspartate => homoserine => methionine (M00017)
